MapMan bin: Vesicle trafficking
Species: Helianthus annuus
Database: MapMan bin assignment (PLAZA 5.0)
Identifier: 22
Child terms with annotated genes: Vesicle trafficking > ER export trafficking (65); Vesicle trafficking > Golgi-ER retrograde trafficking (60); Vesicle trafficking > post-Golgi trafficking (440); Vesicle trafficking > endocytic trafficking (99); Vesicle trafficking > exocytic trafficking (77)

Vesicle trafficking > ER export trafficking (65):
HanXRQChr05g0132751 HanXRQChr13g0392411 HanXRQChr09g0274941 HanXRQChr08g0233351 HanXRQChr01g0022011 HanXRQChr14g0432401 HanXRQChr10g0285301 HanXRQChr10g0291881 HanXRQChr07g0188611 HanXRQChr03g0075011 HanXRQChr01g0001761 HanXRQChr16g0500531 HanXRQChr13g0417441 HanXRQChr17g0570871 HanXRQChr16g0530071 HanXRQChr01g0015661 HanXRQChr09g0272021 HanXRQChr15g0464161 HanXRQChr12g0379081 HanXRQChr09g0264241 HanXRQChr17g0545361 HanXRQChr01g0005691 HanXRQChr10g0301731 HanXRQChr13g0396501 HanXRQChr03g0071731
HanXRQChr01g0011571 HanXRQChr09g0272011 HanXRQChr02g0054141 HanXRQChr15g0473271 HanXRQChr16g0530061 HanXRQChr02g0046231 HanXRQChr16g0522701 HanXRQChr11g0329401 HanXRQChr15g0468741 HanXRQChr02g0044681 HanXRQChr06g0183381 HanXRQChr17g0569231 HanXRQChr16g0511631 HanXRQChr07g0199681 HanXRQChr11g0320951 HanXRQChr13g0417341 HanXRQChr16g0511621 HanXRQChr04g0126241 HanXRQChr02g0058391 HanXRQChr14g0442561 HanXRQChr13g0425211 HanXRQChr09g0246091 HanXRQChr09g0247511 HanXRQChr05g0144301 HanXRQChr08g0210641
HanXRQChr03g0093881 HanXRQChr08g0227681 HanXRQChr06g0176351 HanXRQChr11g0340891 HanXRQChr05g0132761 HanXRQChr06g0164081 HanXRQChr03g0071101 HanXRQChr03g0072361 HanXRQChr16g0524831 HanXRQChr10g0319331 HanXRQChr12g0382401 HanXRQChr04g0107381 HanXRQChr01g0029841 HanXRQChr06g0178541 HanXRQChr12g0379091

Vesicle trafficking > Golgi-ER retrograde trafficking (60):
- HanXRQChr01g0022371
- HanXRQChr01g0024861
- HanXRQChr01g0030401
- HanXRQChr02g0031771
- HanXRQChr02g0041771
- HanXRQChr03g0066931
- HanXRQChr03g0068151
- HanXRQChr03g0074631
- HanXRQChr03g0077341
- HanXRQChr04g0094101
- HanXRQChr04g0096541
- HanXRQChr04g0106481
- HanXRQChr04g0106491
- HanXRQChr04g0107121
- HanXRQChr04g0114881
- HanXRQChr04g0118551
- HanXRQChr04g0119201
- HanXRQChr04g0124441
- HanXRQChr05g0132281
- HanXRQChr05g0135731
- HanXRQChr05g0158061
- HanXRQChr06g0171681
- HanXRQChr06g0181631
- HanXRQChr07g0191691
- HanXRQChr09g0249601
- HanXRQChr09g0269021
- HanXRQChr09g0273071
- HanXRQChr09g0273151
- HanXRQChr09g0275361
- HanXRQChr09g0276121
- HanXRQChr10g0307221
- HanXRQChr10g0309741
- HanXRQChr11g0323951
- HanXRQChr11g0337911
- HanXRQChr11g0338141
- HanXRQChr11g0340901
- HanXRQChr11g0350821
- HanXRQChr12g0356901
- HanXRQChr12g0359101
- HanXRQChr13g0407701
- HanXRQChr13g0410251
- HanXRQChr14g0428721
- HanXRQChr14g0436541
- HanXRQChr14g0438421
- HanXRQChr14g0444941
- HanXRQChr14g0455091
- HanXRQChr14g0455901
- HanXRQChr15g0479641
- HanXRQChr15g0480061
- HanXRQChr15g0481111
- HanXRQChr15g0491371
- HanXRQChr16g0501391
- HanXRQChr16g0501541
- HanXRQChr16g0503181
- HanXRQChr16g0505781
- HanXRQChr16g0508221
- HanXRQChr16g0512771
- HanXRQChr16g0520851
- HanXRQChr17g0541131
- HanXRQChr17g0559821

Vesicle trafficking > post-Golgi trafficking (440):
HanXRQChr09g0270161, HanXRQChr12g0366061, HanXRQChr11g0330861, HanXRQChr14g0453611, HanXRQChr16g0510461, HanXRQChr15g0473151, HanXRQChr08g0208411, HanXRQChr11g0347151, HanXRQChr12g0357281, HanXRQChr03g0061841, HanXRQChr04g0122221, HanXRQChr05g0152321, HanXRQChr16g0511131, HanXRQChr09g0259911, HanXRQChr16g0521611, HanXRQChr01g0011201, HanXRQChr11g0329871, HanXRQChr17g0539461, HanXRQChr14g0457361, HanXRQChr09g0245831, HanXRQChr13g0403751, HanXRQChr04g0094431, HanXRQChr04g0124161, HanXRQChr10g0311891, HanXRQChr06g0175541,
HanXRQChr08g0216651, HanXRQChr14g0455161, HanXRQChr10g0295731, HanXRQChr17g0569871, HanXRQChr15g0468841, HanXRQChr09g0259431, HanXRQChr13g0419921, HanXRQChr04g0125501, HanXRQChr16g0526921, HanXRQChr17g0538611, HanXRQChr02g0040541, HanXRQChr09g0245771, HanXRQChr04g0114931, HanXRQChr10g0289491, HanXRQChr15g0476211, HanXRQChr10g0289051, HanXRQChr15g0496851, HanXRQChr13g0399691, HanXRQChr08g0220781, HanXRQChr15g0482721, HanXRQChr16g0500811, HanXRQChr15g0471631, HanXRQChr15g0486791, HanXRQChr15g0481371, HanXRQChr13g0407741,
HanXRQChr16g0524651, HanXRQChr07g0200951, HanXRQChr16g0499551, HanXRQChr14g0448041, HanXRQChr12g0383371, HanXRQChr02g0055251, HanXRQChr09g0259071, HanXRQChr13g0417551, HanXRQChr09g0248781, HanXRQChr04g0122311, HanXRQChr15g0471711, HanXRQChr17g0554811, HanXRQChr13g0408061, HanXRQChr09g0275251, HanXRQChr11g0342061, HanXRQChr06g0177401, HanXRQChr09g0238321, HanXRQChr03g0068441, HanXRQChr06g0181051, HanXRQChr08g0208001, HanXRQChr02g0058611, HanXRQChr06g0178091, HanXRQChr14g0438021, HanXRQChr03g0092001, HanXRQChr17g0566291,
HanXRQChr11g0352951, HanXRQChr12g0376891, HanXRQChr15g0468321, HanXRQChr05g0134871, HanXRQChr08g0208631, HanXRQChr06g0176401, HanXRQChr01g0010701, HanXRQChr14g0453761, HanXRQChr16g0514571, HanXRQChr14g0453971, HanXRQChr09g0255031, HanXRQChr10g0277791, HanXRQChr03g0063211, HanXRQChr12g0369801, HanXRQChr08g0227441, HanXRQChr14g0430631, HanXRQChr17g0561761, HanXRQChr02g0052111, HanXRQChr02g0038481, HanXRQChr12g0383571, HanXRQChr17g0544481, HanXRQChr16g0516781, HanXRQChr02g0050981, HanXRQChr09g0273901, HanXRQChr13g0417571,
HanXRQChr10g0278741, HanXRQChr06g0182461, HanXRQChr11g0347901, HanXRQChr09g0240451, HanXRQChr12g0376841, HanXRQChr14g0450911, HanXRQChr03g0092951, HanXRQChr07g0197641, HanXRQChr01g0013781, HanXRQChr11g0349571, HanXRQChr12g0378871, HanXRQChr12g0371571, HanXRQChr01g0007181, HanXRQChr10g0291551, HanXRQChr13g0386411, HanXRQChr07g0199661, HanXRQChr11g0353731, HanXRQChr03g0089131, HanXRQChr13g0424441, HanXRQChr06g0167221, HanXRQChr09g0252741, HanXRQChr08g0211531, HanXRQChr00c0635g0576631, HanXRQChr17g0560581, HanXRQChr07g0197181,
HanXRQChr02g0056321, HanXRQChr16g0529821, HanXRQChr03g0092771, HanXRQChr11g0324851, HanXRQChr10g0308831, HanXRQChr11g0331441, HanXRQChr15g0491731, HanXRQChr05g0159701, HanXRQChr04g0108801, HanXRQChr12g0379741, HanXRQChr09g0254751, HanXRQChr16g0525721, HanXRQChr12g0371361, HanXRQChr05g0145881, HanXRQChr16g0530441, HanXRQChr05g0145871, HanXRQChr13g0414101, HanXRQChr12g0362921, HanXRQChr11g0352941, HanXRQChr16g0520081, HanXRQChr03g0080211, HanXRQChr11g0346931, HanXRQChr13g0398181, HanXRQChr14g0442391, HanXRQChr10g0317901,
HanXRQChr03g0092351, HanXRQChr16g0530431, HanXRQChr09g0268551, HanXRQChr01g0017721, HanXRQChr01g0013971, HanXRQChr13g0390921, HanXRQChr04g0095141, HanXRQChr02g0046821, HanXRQChr03g0064001, HanXRQChr05g0137511, HanXRQChr03g0081801, HanXRQChr10g0314611, HanXRQChr12g0372101, HanXRQChr09g0257461, HanXRQChr01g0012191, HanXRQChr13g0412561, HanXRQChr13g0407681, HanXRQChr06g0176321, HanXRQChr03g0073791, HanXRQChr02g0053281, HanXRQChr10g0293391, HanXRQChr08g0233481, HanXRQChr14g0451931, HanXRQChr13g0396891, HanXRQChr16g0518561,
HanXRQChr17g0541771, HanXRQChr04g0115761, HanXRQChr16g0530631, HanXRQChr13g0398801, HanXRQChr16g0530271, HanXRQChr02g0053261, HanXRQChr12g0360801, HanXRQChr14g0442521, HanXRQChr10g0279991, HanXRQChr04g0124571, HanXRQChr07g0205251, HanXRQChr01g0009241, HanXRQChr17g0558301, HanXRQChr03g0089281, HanXRQChr13g0423731, HanXRQChr06g0169241, HanXRQChr02g0035701, HanXRQChr08g0226251, HanXRQChr01g0022431, HanXRQChr10g0313461, HanXRQChr17g0535691, HanXRQChr14g0433151, HanXRQChr11g0322591, HanXRQChr17g0558331, HanXRQChr02g0050041,
HanXRQChr10g0305301, HanXRQChr16g0520051, HanXRQChr05g0152091, HanXRQChr13g0401151, HanXRQChr00c0343g0573831, HanXRQChr02g0042421, HanXRQChr05g0158661, HanXRQChr09g0248221, HanXRQChr04g0110701, HanXRQChr06g0183401, HanXRQChr08g0226211, HanXRQChr02g0041281, HanXRQChr12g0381811, HanXRQChr09g0245661, HanXRQChr01g0014661, HanXRQChr03g0092481, HanXRQChr03g0093781, HanXRQChr17g0534711, HanXRQChr12g0379191, HanXRQChr04g0111971, HanXRQChr06g0181951, HanXRQChr04g0116591, HanXRQChr16g0521011, HanXRQChr17g0542501, HanXRQChr03g0076891,
HanXRQChr16g0527921, HanXRQChr05g0151771, HanXRQChr11g0337891, HanXRQChr03g0062001, HanXRQChr09g0251791, HanXRQChr15g0494651, HanXRQChr15g0491281, HanXRQChr04g0126311, HanXRQChr10g0313111, HanXRQChr06g0174931, HanXRQChr03g0077321, HanXRQChr11g0328421, HanXRQChr01g0014261, HanXRQChr05g0160451, HanXRQChr10g0287431, HanXRQChr15g0496671, HanXRQChr09g0244221, HanXRQChr08g0233491, HanXRQChr01g0005121, HanXRQChr01g0016421, HanXRQChr08g0224291, HanXRQChr10g0307241, HanXRQChr07g0186201, HanXRQChr10g0287751, HanXRQChr15g0464131,
HanXRQChr06g0174101, HanXRQChr17g0565991, HanXRQChr14g0458401, HanXRQChr16g0511241, HanXRQChr06g0167401, HanXRQChr16g0530651, HanXRQChr10g0299561, HanXRQChr07g0201791, HanXRQChr03g0069901, HanXRQChr03g0089851, HanXRQChr14g0445111, HanXRQChr14g0448131, HanXRQChr10g0317401, HanXRQChr01g0017801, HanXRQChr12g0358501, HanXRQChr17g0548271, HanXRQChr09g0243541, HanXRQChr14g0443351, HanXRQChr10g0287301, HanXRQChr16g0502271, HanXRQChr14g0446771, HanXRQChr06g0171401, HanXRQChr17g0555691, HanXRQChr11g0326091, HanXRQChr08g0223051,
HanXRQChr10g0294031, HanXRQChr09g0243961, HanXRQChr17g0554271, HanXRQChr11g0342671, HanXRQChr12g0365651, HanXRQChr07g0196241, HanXRQChr12g0355521, HanXRQChr02g0039291, HanXRQChr04g0120071, HanXRQChr02g0046851, HanXRQChr13g0394171, HanXRQChr16g0517781, HanXRQChr09g0252161, HanXRQChr06g0166791, HanXRQChr07g0194251, HanXRQChr15g0487751, HanXRQChr12g0361161, HanXRQChr17g0533281, HanXRQChr14g0434431, HanXRQChr02g0050351, HanXRQChr16g0509291, HanXRQChr15g0472121, HanXRQChr13g0391221, HanXRQChr04g0096181, HanXRQChr16g0500841,
HanXRQChr14g0442891, HanXRQChr14g0452781, HanXRQChr06g0175901, HanXRQChr15g0481341, HanXRQChr16g0505661, HanXRQChr15g0493141, HanXRQChr14g0433711, HanXRQChr05g0144351, HanXRQChr03g0075251, HanXRQChr16g0510741, HanXRQChr14g0456431, HanXRQChr11g0324841, HanXRQChr14g0451831, HanXRQChr12g0386211, HanXRQChr05g0147791, HanXRQChr08g0221871, HanXRQChr01g0019371, HanXRQChr15g0484611, HanXRQChr03g0070271, HanXRQChr01g0021901, HanXRQChr11g0347181, HanXRQChr03g0070981, HanXRQChr05g0138991, HanXRQChr12g0369471, HanXRQChr05g0156461,
HanXRQChr07g0200651, HanXRQChr04g0118631, HanXRQChr08g0221281, HanXRQChr09g0276401, HanXRQChr06g0175521, HanXRQChr16g0508381, HanXRQChr12g0372741, HanXRQChr01g0003951, HanXRQChr09g0259691, HanXRQChr09g0261471, HanXRQChr06g0179091, HanXRQChr16g0508581, HanXRQChr08g0237531, HanXRQChr11g0350631, HanXRQChr03g0087601, HanXRQChr11g0342041, HanXRQChr10g0296821, HanXRQChr09g0268991, HanXRQChr15g0482501, HanXRQChr12g0372051, HanXRQChr13g0425191, HanXRQChr04g0121981, HanXRQChr01g0017361, HanXRQChr12g0370821, HanXRQChr03g0072681,
HanXRQChr05g0145891, HanXRQChr15g0481361, HanXRQChr14g0439751, HanXRQChr04g0119881, HanXRQChr17g0570221, HanXRQChr01g0027011, HanXRQChr04g0121991, HanXRQChr04g0107961, HanXRQChr15g0468281, HanXRQChr14g0440811, HanXRQChr13g0412631, HanXRQChr14g0442541, HanXRQChr17g0545941, HanXRQChr17g0538071, HanXRQChr10g0305371, HanXRQChr04g0101441, HanXRQChr08g0228191, HanXRQChr13g0389841, HanXRQChr10g0288811, HanXRQChr01g0030681, HanXRQChr14g0427401, HanXRQChr17g0539881, HanXRQChr08g0218371, HanXRQChr05g0136741, HanXRQChr06g0183341,
HanXRQChr16g0519421, HanXRQChr13g0420951, HanXRQChr16g0501511, HanXRQChr05g0150611, HanXRQChr05g0132561, HanXRQChr10g0310971, HanXRQChr08g0228651, HanXRQChr15g0481351, HanXRQChr06g0172811, HanXRQChr04g0111721, HanXRQChr14g0445441, HanXRQChr02g0051831, HanXRQChr17g0560321, HanXRQChr14g0462891, HanXRQChr10g0306321, HanXRQChr10g0297071, HanXRQChr11g0329561, HanXRQChr17g0545931, HanXRQChr08g0225361, HanXRQChr17g0537421, HanXRQChr13g0400711, HanXRQChr13g0411551, HanXRQChr12g0370551, HanXRQChr01g0026321, HanXRQChr13g0416041,
HanXRQChr01g0009781, HanXRQChr09g0245481, HanXRQChr03g0084451, HanXRQChr12g0360641, HanXRQChr09g0260541, HanXRQChr17g0535911, HanXRQChr06g0173231, HanXRQChr06g0170091, HanXRQChr16g0513611, HanXRQChr12g0358161, HanXRQChr09g0239651, HanXRQChr17g0540671, HanXRQChr09g0238561, HanXRQChr08g0221751, HanXRQChr11g0349271, HanXRQChr01g0030641, HanXRQChr10g0294831, HanXRQChr04g0124141, HanXRQChr17g0563411, HanXRQChr07g0192681, HanXRQChr10g0299571, HanXRQChr13g0399051, HanXRQChr02g0050221, HanXRQChr03g0084681, HanXRQChr13g0403561,
HanXRQChr11g0331411, HanXRQChr03g0084261, HanXRQChr07g0206381, HanXRQChr12g0363591, HanXRQChr14g0460831, HanXRQChr12g0369401, HanXRQChr12g0355451, HanXRQChr13g0403001, HanXRQChr08g0217881, HanXRQChr16g0499621, HanXRQChr14g0431141, HanXRQChr01g0017521, HanXRQChr06g0166991, HanXRQChr13g0387771, HanXRQChr13g0412771

Vesicle trafficking > endocytic trafficking (99):
- HanXRQChr12g0360821
- HanXRQChr12g0383511
- HanXRQChr07g0192581
- HanXRQChr14g0449521
- HanXRQChr01g0019541
- HanXRQChr16g0510811
- HanXRQChr17g0563911
- HanXRQChr06g0183801
- HanXRQChr11g0345961
- HanXRQChr13g0400531
- HanXRQChr01g0012551
- HanXRQChr10g0280901
- HanXRQChr17g0552091
- HanXRQChr14g0443641
- HanXRQChr01g0010191
- HanXRQChr16g0531491
- HanXRQChr02g0032811
- HanXRQChr04g0103601
- HanXRQChr17g0567071
- HanXRQChr11g0346771
- HanXRQChr09g0275221
- HanXRQChr02g0047951
- HanXRQChr11g0334331
- HanXRQChr03g0060691
- HanXRQChr07g0198661
- HanXRQChr12g0377711
- HanXRQChr11g0336331
- HanXRQChr16g0529641
- HanXRQChr13g0403151
- HanXRQChr01g0029611
- HanXRQChr01g0019311
- HanXRQChr01g0017131
- HanXRQChr15g0464891
- HanXRQChr13g0408271
- HanXRQChr04g0118851
- HanXRQChr09g0275481
- HanXRQChr05g0142681
- HanXRQChr12g0354231
- HanXRQChr13g0403171
- HanXRQChr02g0043691
- HanXRQChr08g0222601
- HanXRQChr12g0354091
- HanXRQChr04g0126031
- HanXRQChr04g0105881
- HanXRQChr02g0053561
- HanXRQChr12g0364681
- HanXRQChr13g0403161
- HanXRQChr14g0449901
- HanXRQChr05g0146171
- HanXRQChr07g0205801
- HanXRQChr05g0130481
- HanXRQChr05g0149521
- HanXRQChr03g0076801
- HanXRQChr17g0543671
- HanXRQChr04g0107111
- HanXRQChr15g0463491
- HanXRQChr04g0119101
- HanXRQChr06g0172451
- HanXRQChr13g0403181
- HanXRQChr13g0403141
- HanXRQChr09g0241311
- HanXRQChr12g0354141
- HanXRQChr11g0351721
- HanXRQChr04g0112471
- HanXRQChr01g0024251
- HanXRQChr11g0322091
- HanXRQChr14g0458761
- HanXRQChr01g0020431
- HanXRQChr02g0057681
- HanXRQChr14g0430781
- HanXRQChr13g0390111
- HanXRQChr02g0031491
- HanXRQChr15g0470851
- HanXRQChr03g0076881
- HanXRQChr15g0496431
- HanXRQChr16g0500931
- HanXRQChr11g0332791
- HanXRQChr01g0028021
- HanXRQChr06g0180021
- HanXRQChr04g0117431
- HanXRQChr10g0294201
- HanXRQChr02g0056361
- HanXRQChr14g0429841
- HanXRQChr04g0100421
- HanXRQChr08g0213531
- HanXRQChr12g0366441
- HanXRQChr10g0289521
- HanXRQChr02g0041781
- HanXRQChr17g0563851
- HanXRQChr05g0162021
- HanXRQChr06g0163981
- HanXRQChr06g0174201
- HanXRQChr03g0088481
- HanXRQChr08g0214221
- HanXRQChr15g0483861
- HanXRQChr11g0321271
- HanXRQChr12g0362191
- HanXRQChr02g0041861
- HanXRQChr12g0383231

Vesicle trafficking > exocytic trafficking (77):
HanXRQChr01g0002061, HanXRQChr01g0003791, HanXRQChr01g0009951, HanXRQChr01g0009991, HanXRQChr01g0012201, HanXRQChr02g0034241, HanXRQChr02g0038861, HanXRQChr02g0045411, HanXRQChr02g0045841, HanXRQChr02g0053131, HanXRQChr03g0065421, HanXRQChr03g0065441, HanXRQChr03g0082511, HanXRQChr04g0094381, HanXRQChr04g0102781, HanXRQChr04g0111321, HanXRQChr04g0114821, HanXRQChr04g0120781, HanXRQChr04g0125731, HanXRQChr05g0155051, HanXRQChr05g0161261, HanXRQChr06g0173901, HanXRQChr06g0174441, HanXRQChr07g0191281, HanXRQChr07g0194321,
HanXRQChr07g0196071, HanXRQChr07g0200801, HanXRQChr08g0209711, HanXRQChr09g0245001, HanXRQChr09g0245381, HanXRQChr09g0247451, HanXRQChr09g0247491, HanXRQChr09g0254481, HanXRQChr09g0268391, HanXRQChr09g0276991, HanXRQChr10g0278751, HanXRQChr10g0278771, HanXRQChr10g0288531, HanXRQChr10g0311541, HanXRQChr10g0312071, HanXRQChr10g0312091, HanXRQChr11g0334711, HanXRQChr11g0334731, HanXRQChr11g0339321, HanXRQChr12g0359931, HanXRQChr12g0360271, HanXRQChr12g0365401, HanXRQChr12g0368291, HanXRQChr12g0379631, HanXRQChr13g0388011,
HanXRQChr13g0399981, HanXRQChr13g0412501, HanXRQChr13g0415591, HanXRQChr13g0422391, HanXRQChr14g0428051, HanXRQChr14g0441521, HanXRQChr14g0446501, HanXRQChr14g0448761, HanXRQChr14g0453871, HanXRQChr14g0455711, HanXRQChr14g0456581, HanXRQChr14g0457561, HanXRQChr15g0473061, HanXRQChr15g0474801, HanXRQChr15g0480331, HanXRQChr15g0487341, HanXRQChr15g0488861, HanXRQChr15g0497441, HanXRQChr16g0497661, HanXRQChr16g0507961, HanXRQChr16g0517921, HanXRQChr17g0546071, HanXRQChr17g0551621, HanXRQChr17g0551701, HanXRQChr17g0553401,
HanXRQChr17g0558431, HanXRQChr17g0568841
